Organism: Rattus norvegicus. Proteins placed by automatic annotation (unreviewed entries).

Member: biliverdin reductase (EC 1.3.1.24). Genes: Blvra (F7EW70)
  (4Z,15Z)-bilirubin IXalpha + NADP(+) = biliverdin IXalpha + NADPH + H(+) [RHEA:15793]
  (4Z,15Z)-bilirubin IXalpha + NAD(+) = biliverdin IXalpha + NADH + H(+) [RHEA:15797]

Pathway: protoheme degradation (porphyrin-containing compound metabolism) in Rattus norvegicus.
